MapMan bin: Solute transport > carrier-mediated transport > APC superfamily > NCS-2 family
Species: Capsicum annuum
Database: MapMan bin assignment (PLAZA 5.0)
Identifier: 24.2.3.3
Parent bin: Solute transport > carrier-mediated transport > APC superfamily
Child terms with annotated genes: Solute transport > carrier-mediated transport > APC superfamily > NCS-2 family > purine transporter (AZG) (2); Solute transport > carrier-mediated transport > APC superfamily > NCS-2 family > solute transporter (NAT) (14)

Solute transport > carrier-mediated transport > APC superfamily > NCS-2 family > purine transporter (AZG) (2):
CAN.G352.4 CAN.G17.12

Solute transport > carrier-mediated transport > APC superfamily > NCS-2 family > solute transporter (NAT) (14):
- CAN.G1344.20
- CAN.G1880.1
- CAN.G2099.6
- CAN.G215.17
- CAN.G371.67
- CAN.G4.23
- CAN.G4.24
- CAN.G411.87
- CAN.G606.65
- CAN.G628.70
- CAN.G644.28
- CAN.G724.35
- CAN.G724.36
- CAN.G924.2
